Carbohydrate-active enzymes of one genome, by CAZy family (locus or protein name [GenBank protein]).
Glycoside Hydrolases (GH) in 7 proteins; GlycosylTransferases (GT) in 24 proteins; Carbohydrate Esterases (CE) in 2 proteins; Carbohydrate-Binding Modules (CBM) in 5 proteins

GH3
  AUW17_08875 [ALU75371.1]
GH5
  AUW17_07165 [ALU76135.1]
GH23
  AUW17_03575 [ALU74404.1]
GH23+CBM50+CBM50
  AUW17_12420 [ALU76004.1]
GH73+CBM50
  AUW17_10280 [ALU75615.1]
GH108
  AUW17_08225 [ALU75246.1]
GH171
  AUW17_06840 [ALU74994.1]
GT1
  AUW17_07975 [ALU75205.1]
GT2
  AUW17_07540 [ALU75121.1]
  AUW17_04915 [ALU74648.1]
  AUW17_07150 [ALU76134.1]
  AUW17_04875 [ALU74640.1]
  AUW17_04360 [ALU74545.1]
  AUW17_02920 [ALU74283.1]
  AUW17_00835 [ALU73926.1]
GT4
  AUW17_08830 [ALU76147.1]
  AUW17_02405 [ALU76079.1]
  AUW17_05775 [ALU74807.1]
  AUW17_04870 [ALU74639.1]
GT5
  AUW17_11585 (fragment) [ALU75850.1]
GT19
  AUW17_10630 [ALU75678.1]
GT28
  AUW17_01370 [ALU74003.1]
GT30
  AUW17_10915 [ALU75726.1]
GT51
  AUW17_05930 [ALU74836.1]
  AUW17_12445 [ALU76009.1]
GT119
  AUW17_10815 [ALU75711.1]
  AUW17_01365 [ALU76070.1]
GTnc
  AUW17_07170 [ALU75051.1]
  AUW17_08825 [ALU75362.1]
  AUW17_02400 [ALU74187.1]
  AUW17_10195 [ALU76164.1]
CE11
  AUW17_05015 [ALU74666.1]
CE14
  AUW17_03030 [ALU74305.1]
CBM50
  AUW17_11050 [ALU75752.1]
CBM50+CBM50
  AUW17_06890 [ALU75003.1]
CBM50+CBM50+CBM50
  AUW17_02445 [ALU74194.1]

Together, these records describe Tenacibaculum dicentrarchi AY7486TD.